A KEGG organism pathway
Organism: Trichoplusia ni (cabbage looper) (Eukaryotes > Animals > Insects > Lepidoptera)
Projected from a reference pathway through KEGG orthologs, so not all of it need apply to this organism.

Genes
mtSSB (113508427): single-stranded DNA-binding protein, mitochondrial [K03111]
Pms2 (113496852): mismatch repair endonuclease PMS2 [K10858]
Mlh1 (113495300): DNA mismatch repair protein Mlh1 [K08734]
Msh6 (113499169): probable DNA mismatch repair protein Msh6 [K08737]
spel1 (113498334): DNA mismatch repair protein Msh2 [K08735]
113496760: uncharacterized protein LOC113496760 [K08739]
Gnf1 (113492940): replication factor [K10754]

The pathway described above: Mismatch repair - Trichoplusia ni (cabbage looper)
KEGG pathway tnl03430
Class: Genetic Information Processing > Replication and repair
